# Two-component system - Picosynechococcus sp. PCC 7002
KEGG pathway syp02020
Organism: Picosynechococcus sp. PCC 7002 (Prokaryotes > Bacteria > Cyanobacteriota > Picosynechococcus)
Genes are placed on KEGG's reference pathway by orthology. The organism may not use every step.
Class: Environmental Information Processing > Signal transduction

## Interactions and regulation (reference wiring, genes placed by orthology)
- Key: -> activation, -| inhibition, => induced expression, =| repressed expression, --- binding, -+- dissociation, ..> indirect effect, -/- lost interaction, ... state change.
- Orthophosphate is linked to SYNPCC7002_A2100 [phoR] (relation type not given)
- SYNPCC7002_A2100 [phoR] -> SYNPCC7002_A0851 [phoB] (phosphorylation)
- Potassium cation -> kdpD
- Manganese is linked to SYNPCC7002_A1363 [manS] (relation type not given)
- SYNPCC7002_A1363 [manS] -> SYNPCC7002_A0139 [manR] (phosphorylation)
- SYNPCC7002_A0139 [manR] =| SYNPCC7002_A1735 [mntC]; SYNPCC7002_A1734 [mntA]; SYNPCC7002_A1733 [mntB]
- SYNPCC7002_A1405 [nblS] -> SYNPCC7002_A0218 [nblR] (phosphorylation)
- sasA -> rpaA (phosphorylation)
- the complex of SYNPCC7002_A2599 [pilJ]/SYNPCC7002_A1372 [pilJ] + SYNPCC7002_A2600 [pilI] -> SYNPCC7002_A2602 [pilG]/SYNPCC7002_A1375 [pilG]; SYNPCC7002_A1374 [pilH]/SYNPCC7002_A2601 [pilH] (phosphorylation)
- the complex of SYNPCC7002_A0047 [pixI] + SYNPCC7002_A0048 [pixJ] + SYNPCC7002_A0049 [pixL] -> cheY/SYNPCC7002_A0045 [pixG]; SYNPCC7002_A0046 [pixH] (phosphorylation)

## Genes
- SYNPCC7002_A2100: two-component sensor histidine kinase [K07636; EC 2.7.13.3]
- SYNPCC7002_A0851: two-component response regulator, OmpR subfamily protein [K07657]
- SYNPCC7002_A1364: probable phosphate ABC transporter [K02040]
- pstS (SYNPCC7002_A2284): phosphate transport system substrate-binding protein [K02040]
- kdpD (SYNPCC7002_G0054): potassium-dependent ATPase subunit D; sensor protein, His kinase domain [K07646; EC 2.7.13.3]
- kdpA (SYNPCC7002_G0060): K+-transporting ATPase, A subunit [K01546]
- kdpB (SYNPCC7002_G0059): K+-transporting ATPase, B subunit [K01547; EC 7.2.2.6]
- kdpC (SYNPCC7002_G0055): K+-transporting ATPase, C subunit [K01548]
- SYNPCC7002_A1161: Cytochrome oxidase assembly protein subfamily [K02259; EC 1.17.99.9]
- dnaA (SYNPCC7002_A0001): chromosomal replication initiator protein DnaA [K02313]
- SYNPCC7002_A1363: two-component sensor histidine kinase [K11520; EC 2.7.13.3]
- SYNPCC7002_A0139: two-component system response regulator, OmpR family [K11521]
- SYNPCC7002_A1735: periplasmic solute binding protein family [K11601]
- SYNPCC7002_A1734: ABC transporter family protein [K11603; EC 7.2.2.5]
- SYNPCC7002_A1733: ABC 3 transport family protein [K11602]
- SYNPCC7002_A1405: signal transduction histidine kinase [K07769; EC 2.7.13.3]
- SYNPCC7002_A0218: two-component response regulator [K11332]
- sasA (SYNPCC7002_A2818): Adaptive-response sensory-kinase sasA [K08479; EC 2.7.13.3]
- rpaA (SYNPCC7002_A1308): two-component response regulator [K10697]
- SYNPCC7002_A0979: Two-component DNA binding response regulator [K11329]
- rpaB (SYNPCC7002_A0486): two-component response regulator (ycf27) [K11329]
- ddpX (SYNPCC7002_A2266): D-alanyl-D-alanine dipeptidase superfamily [K08641; EC 3.4.13.22]
- SYNPCC7002_A2145: putative D-alanyl-D-alanine carboxypeptidase [K07260; EC 3.4.17.14]
- SYNPCC7002_A0448: malic enzyme [K00027; EC 1.1.1.38]
- desA (SYNPCC7002_A2756): phosphatidylcholine desaturase [K10255; EC 1.14.19.23, 1.14.19.45]
- glnB (SYNPCC7002_A1285): Nitrogen regulatory protein P-II [K04751]
- glnN (SYNPCC7002_A0246): glutamine synthetase type III [K01915; EC 6.3.1.2]
- glnA (SYNPCC7002_A1630): glutamine synthetase, type I [K01915; EC 6.3.1.2]
- SYNPCC7002_A2803: general secretion pathway protein [K02650]
- SYNPCC7002_A2804: general secretion pathway protein [K02650]
- SYNPCC7002_A1373: cheW-like protein [K03408]
- SYNPCC7002_A2599: methyl-accepting chemotaxis like protein [K02660]
- SYNPCC7002_A1372: methyl-accepting chemotaxis protein [K02660]
- SYNPCC7002_A2600: CheW-like domain containing protein [K02659]
- SYNPCC7002_A2602: two-component response regulator [K02657]
- SYNPCC7002_A1375: putative two component system response regulator [K02657]
- SYNPCC7002_A1374: two-component system response regulator [K02658]
- SYNPCC7002_A2601: CheY subfamily protein [K02658]
- SYNPCC7002_A0048: methyl-accepting chemotaxis protein [K11525]
- SYNPCC7002_A0047: conserved hypothetical protein, CheW-like domain [K11524]
- SYNPCC7002_A0049: two-component hybrid sensor and regulator [K11526]
- SYNPCC7002_A0045: two component response regulator [K11522]
- cheY (SYNPCC7002_A2534): chemotaxis protein CheY [K11522]
- SYNPCC7002_A0046: two-component response regulator [K11523]
- SYNPCC7002_A1111: two-component sensor histidine kinase [K11354; EC 2.7.13.3]
- SYNPCC7002_A1937: receiver domain response regulatory protein [K11443]
- SYNPCC7002_A1789: transcriptional regulator [K10914]
- SYNPCC7002_A1077: cyclic nucleotide-binding domain protein [K10914]
- SYNPCC7002_A1861: transcriptional regulator with cyclic nucleotide binding domain [K10914]
- SYNPCC7002_A0379: signal transduction protein, CAP effector domain [K10914]
- two-component hybrid sensory kinase (SYNPCC7002_A0900): GAF domain [K11356; EC 2.7.13.3]
- SYNPCC7002_A1501: Periplasmic protein involved in polysaccharide export [K01991]
- SYNPCC7002_A0973: low molecular weight phosphotyrosine protein phosphatase [K25307; EC 3.1.3.48]
- SYNPCC7002_A1214: UDP-N-acetylglucosamine 2-epimerase [K01791; EC 5.1.3.14]
- SYNPCC7002_A0997: signal transduction histidine-kinase [K20976]
